Riboflavin/FAD biosynthesis in Desulfonema limicola 5ac10

Genome GCF_017377355.1 (Thermodesulfobacteriota); 7 of 12 orthologous groups present.

- ribA, GTP cyclohydrolase II (COG0807; EC 3.5.4.25): dnl_RS08185 (WP_207691247.1, 404 aa)
- RibD1, Diaminohydroxyphosphoribosylaminopyrimidine deaminase (COG0117; EC 3.5.4.26): dnl_RS08175 (WP_207691245.1, 376 aa)
- RibD2, 5-amino-6-(5-phosphoribosylamino)uracil reductase (COG1985; EC 1.1.1.193): dnl_RS08175 (WP_207691245.1, 376 aa)
- RibB, 3,4-dihydroxy-2-butanone 4-phosphate synthase (COG0108; EC 4.1.99.12): dnl_RS08185 (WP_207691247.1, 404 aa)
- RibE, 6,7-dimethyl-8-ribityllumazine synthase (COG0054; EC 2.5.1.78): dnl_RS08190 (WP_207691248.1, 157 aa)
- RibC, Riboflavin synthase (COG0307; EC 2.5.1.9): dnl_RS08180 (WP_207691246.1, 220 aa)
- RibF1, FAD synthase (COG0196; EC 2.7.7.2): dnl_RS09075 (WP_207691412.1, 311 aa)
Not found in this genome: gch3 (COG2429), ArfB (COG1402), RibCA (COG1731), RifK (COG1339), RibL (COG0615)
